Organism: Spodoptera frugiperda. Proteins placed by automatic annotation (unreviewed entries).

Member: triose-phosphate isomerase (EC 5.3.1.1). Genes: E9KH08, Tpi (A0A7G7LKE0), A0A8F4X4R5
  D-glyceraldehyde 3-phosphate = dihydroxyacetone phosphate [RHEA:18585]

Pathway: gluconeogenesis (carbohydrate biosynthesis) in Spodoptera frugiperda.
